PD-L1 expression and PD-1 checkpoint pathway in cancer - Hylobates moloch (silvery gibbon)
KEGG pathway hmh05235
Organism: Hylobates moloch (silvery gibbon) (Eukaryotes > Animals > Mammals > Primates)
Derived from the reference map by orthology, which does not show that the pathway is active here.
Class: Human Diseases > Cancer: overview

## Interactions and regulation (reference wiring, genes placed by orthology)
- HIF1A induces expression of CD274.
- EGF activates EGFR.
- EGFR activates HRAS/KRAS/NRAS and PIK3CB group (PIK3CB, PIK3CA, PIK3CD, PIK3R1, PIK3R3, PIK3R2).
- PIK3CB group activates Phosphatidylinositol-3,4,5-trisphosphate.
- Phosphatidylinositol-3,4,5-trisphosphate activates AKT3/AKT2/AKT1.
- AKT3/AKT2/AKT1 activates CHUK/IKBKB/IKBKG by phosphorylation.
- AKT3/AKT2/AKT1 indirectly activates MTOR.
- MTOR activates RPS6KB2/RPS6KB1 by phosphorylation.
- CHUK/IKBKB/IKBKG phosphorylates NFKBIB/NFKBIA/NFKBIE.
- NFKBIB/NFKBIA/NFKBIE dissociates from NFKB1/RELA.
- NFKB1/RELA induces expression of CD274.
- HRAS/KRAS/NRAS activates RAF1.
- RAF1 activates MAP2K1/MAP2K2/116814342 [MAP2K2] by phosphorylation.
- MAP2K1/MAP2K2/116814342 [MAP2K2] activates MAPK1/MAPK3 by phosphorylation.
- MAPK1/MAPK3 activates FOS/JUN.
- FOS/JUN induces expression of CD274.
- EML4/ALK activates HRAS/KRAS/NRAS and PIK3CB group.
- PTEN/116484246 [PTEN] has lost its interaction with Phosphatidylinositol-3,4,5-trisphosphate.
- IFNG activates IFNGR1/IFNGR2.
- IFNGR1/IFNGR2 activates HRAS/KRAS/NRAS, PIK3CB group and JAK1/JAK2.
- JAK1/JAK2 activates STAT1/STAT3 by phosphorylation.
- STAT1/STAT3 induces expression of CD274.
- TLR2/TLR4/116473405 [TLR9] activates the complex of MYD88 + TIRAP and the complex of TICAM1/116457855 [TRIF] + TICAM2.
- The complex of MYD88 + TIRAP indirectly activates TRAF6.
- TRAF6 indirectly activates MAP2K1/MAP2K2/116814342 [MAP2K2].
- MAPK1/MAPK3 activates NFATC1/NFATC2/NFATC3.
- NFATC1/NFATC2/NFATC3 induces expression of CD274.
- The complex of TICAM1/116457855 [TRIF] + TICAM2 indirectly activates CHUK/IKBKB/IKBKG.
- NFKB1/RELA dissociates from NFKBIB/NFKBIA/NFKBIE.
- CD274 activates PDCD1.
- PDCD1 binds PTPN6 group (PTPN6, PTPN11, 116466981 [PTPN11], 116813270 [PTPN11]).
- PTPN6 group indirectly induces expression of BATF3/BATF2/BATF.
- PTPN6 group indirectly inhibits CSNK2A1/CSNK2A2/CSNK2B.
- PTPN6 group inhibits PRKCQ.
- PTPN6 group inhibits PIK3CB group, 116483612 [ZAP70] and MAPK1/MAPK3 by dephosphorylation.
- CSNK2A1/CSNK2A2/CSNK2B inhibits PTEN/116484246 [PTEN].
- PTEN/116484246 [PTEN] inhibits Phosphatidylinositol-3,4,5-trisphosphate by dephosphorylation.
- 116483612 [ZAP70] activates LAT by phosphorylation.
- LAT binds PLCG1.
- PLCG1 activates D-myo-Inositol 1,4,5-trisphosphate and Diacylglycerol.
- Diacylglycerol activates RASGRP1.
- RASGRP1 activates HRAS/KRAS/NRAS.
- MAPK1/MAPK3 activates FOS/JUN by phosphorylation.
- AKT3/AKT2/AKT1 activates JUN.
- JUN activates FOS/JUN.
- PRKCQ activates NFKB1/RELA.
- CD4 binds LCK.
- LCK activates 116483612 [ZAP70] by phosphorylation.
- CD247 indirectly activates PIK3CB group.
- CD247 activates MAP3K3.
- MAP3K3 activates MAP2K3 and MAP2K6 by phosphorylation.
- MAP2K6 activates MAPK12 group (MAPK12, MAPK11, MAPK14, MAPK13) by phosphorylation.
- MAP2K3 activates MAPK12 group by phosphorylation.
- Calcium cation activates PPP3CB group (PPP3CB, PPP3CC, PPP3CA, PPP3R2, PPP3R1) and RASGRP1.
- PPP3CB group activates NFATC2/NFATC1/NFATC3 by dephosphorylation.
- CD28 activates PIK3CB group and PRKCQ.

## Genes
- PIK3CB (116462105): phosphatidylinositol 4,5-bisphosphate 3-kinase catalytic subunit beta isoform isoform X1 [K00922; EC 2.7.1.153]
- PIK3CA (116481263): phosphatidylinositol 4,5-bisphosphate 3-kinase catalytic subunit alpha isoform isoform X1 [K00922; EC 2.7.1.153]
- PIK3CD (116812889): phosphatidylinositol 4,5-bisphosphate 3-kinase catalytic subunit delta isoform isoform X1 [K00922; EC 2.7.1.153]
- PTEN (116457897): phosphatidylinositol 3,4,5-trisphosphate 3-phosphatase and dual-specificity protein phosphatase PTEN isoform X2 [K01110; EC 3.1.3.16, 3.1.3.48, 3.1.3.67]
- 116484246: phosphatidylinositol 3,4,5-trisphosphate 3-phosphatase and dual-specificity protein phosphatase PTEN-like [K01110; EC 3.1.3.16, 3.1.3.48, 3.1.3.67]
- PLCG1 (116461010): 1-phosphatidylinositol 4,5-bisphosphate phosphodiesterase gamma-1 isoform X1 [K01116; EC 3.1.4.11]
- NFKB1 (116483343): nuclear factor NF-kappa-B p105 subunit isoform X1 [K02580]
- NFKBIB (116480724): NF-kappa-B inhibitor beta isoform X1 [K02581]
- PIK3R1 (116462749): phosphatidylinositol 3-kinase regulatory subunit alpha isoform X1 [K02649]
- PIK3R3 (116473104): phosphatidylinositol 3-kinase regulatory subunit gamma isoform X2 [K02649]
- PIK3R2 (116478691): phosphatidylinositol 3-kinase regulatory subunit beta [K02649]
- HRAS (116466571): GTPase HRas isoform X3 [K02833]
- CSNK2A1 (116461175): casein kinase II subunit alpha [K03097; EC 2.7.11.1]
- CSNK2A2 (116471321): casein kinase II subunit alpha' [K03097; EC 2.7.11.1]
- CSNK2B (116460270): casein kinase II subunit beta isoform X2 [K03115]
- TRAF6 (116476347): TNF receptor-associated factor 6 [K03175; EC 2.3.2.27]
- PPP3CB (116459475): serine/threonine-protein phosphatase 2B catalytic subunit beta isoform isoform X1 [K04348; EC 3.1.3.16]
- PPP3CC (116461844): serine/threonine-protein phosphatase 2B catalytic subunit gamma isoform isoform X1 [K04348; EC 3.1.3.16]
- PPP3CA (116483814): protein phosphatase 3 catalytic subunit alpha isoform X1 [K04348; EC 3.1.3.16]
- RASGRP1 (116481506): RAS guanyl-releasing protein 1 [K04350]
- EGF (116479721): pro-epidermal growth factor isoform X1 [K04357]
- EGFR (116812436): epidermal growth factor receptor [K04361; EC 2.7.10.1]
- RAF1 (116466754): RAF proto-oncogene serine/threonine-protein kinase isoform X1 [K04366; EC 2.7.11.1]
- MAP2K1 (116482295): dual specificity mitogen-activated protein kinase kinase 1 [K04368; EC 2.7.12.2]
- MAP2K2 (116483548): dual specificity mitogen-activated protein kinase kinase 2 [K04369; EC 2.7.12.2]
- 116814342: dual specificity mitogen-activated protein kinase kinase 2-like [K04369; EC 2.7.12.2]
- MAPK1 (116459126): mitogen-activated protein kinase 1 [K04371; EC 2.7.11.24]
- MAPK3 (116470222): mitogen-activated protein kinase 3 [K04371; EC 2.7.11.24]
- FOS (116456218): protein c-Fos [K04379]
- MAP3K3 (116458740): mitogen-activated protein kinase kinase kinase 3 isoform X1 [K04421; EC 2.7.11.25]
- MAP2K3 (116483006): dual specificity mitogen-activated protein kinase kinase 3 isoform X1 [K04432; EC 2.7.12.2]
- MAP2K6 (116483711): dual specificity mitogen-activated protein kinase kinase 6 isoform X1 [K04433; EC 2.7.12.2]
- MAPK12 (116458518): mitogen-activated protein kinase 12 isoform X2 [K04441; EC 2.7.11.24]
- MAPK11 (116458519): mitogen-activated protein kinase 11 isoform X1 [K04441; EC 2.7.11.24]
- MAPK14 (116459642): mitogen-activated protein kinase 14 isoform X1 [K04441; EC 2.7.11.24]
- MAPK13 (116459649): mitogen-activated protein kinase 13 [K04441; EC 2.7.11.24]
- NFATC1 (116468452): nuclear factor of activated T-cells, cytoplasmic 1 isoform X1 [K04446]
- JAK2 (116458453): tyrosine-protein kinase JAK2 [K04447; EC 2.7.10.2]
- JUN (116457363): transcription factor Jun [K04448]
- AKT3 (116457903): RAC-gamma serine/threonine-protein kinase isoform X1 [K04456; EC 2.7.11.1]
- AKT2 (116480683): RAC-beta serine/threonine-protein kinase [K04456; EC 2.7.11.1]
- AKT1 (116485139): RAC-alpha serine/threonine-protein kinase isoform X1 [K04456; EC 2.7.11.1]
- CHUK (116485121): inhibitor of nuclear factor kappa-B kinase subunit alpha isoform X1 [K04467; EC 2.7.11.10]
- IFNG (116479646): interferon gamma [K04687]
- RPS6KB2 (116469076): ribosomal protein S6 kinase beta-2 isoform X1 [K04688; EC 2.7.11.1]
- RPS6KB1 (116474442): ribosomal protein S6 kinase beta-1 isoform X1 [K04688; EC 2.7.11.1]
- STAT3 (116474863): signal transducer and activator of transcription 3 isoform X1 [K04692]
- MYD88 (116473667): myeloid differentiation primary response protein MyD88 isoform X1 [K04729]
- NFKBIA (116484638): NF-kappa-B inhibitor alpha [K04734]
- RELA (116469011): transcription factor p65 isoform X1 [K04735]
- ALK (116480519): ALK tyrosine kinase receptor [K05119; EC 2.7.10.1]
- IFNGR1 (116472865): interferon gamma receptor 1 isoform X1 [K05132]
- IFNGR2 (116482637): interferon gamma receptor 2 isoform X2 [K05133]
- TIRAP (116477149): toll/interleukin-1 receptor domain-containing adapter protein isoform X1 [K05403]
- TICAM2 (116470920): TIR domain-containing adapter molecule 2 [K05409]
- PTPN6 (116472613): tyrosine-protein phosphatase non-receptor type 6 isoform X1 [K05697; EC 3.1.3.48]
- 116457855: toll-like receptor adapter molecule 1 [K05842]
- TICAM1 (116483533): TIR domain-containing adapter molecule 1 [K05842]
- LCK (116472414): tyrosine-protein kinase Lck [K05856; EC 2.7.10.2]
- NFKBIE (116460215): LOW QUALITY PROTEIN: NF-kappa-B inhibitor epsilon [K05872]
- PPP3R2 (116475348): calcineurin subunit B type 2 [K06268]
- PPP3R1 (116483520): calcineurin subunit B type 1 isoform X2 [K06268]
- 116477008: T-cell surface glycoprotein CD3 delta chain isoform X2 [K06450]
- 116477006: T-cell surface glycoprotein CD3 epsilon chain [K06451]
- 116477007: T-cell surface glycoprotein CD3 gamma chain [K06452]
- CD247 (116472445): T-cell surface glycoprotein CD3 zeta chain [K06453]
- CD4 (116472598): T-cell surface glycoprotein CD4 [K06454]
- CD28 (116810408): T-cell-specific surface glycoprotein CD28 isoform X1 [K06470]
- PDCD1 (116813951): programmed cell death protein 1 [K06744]
- CD274 (116458777): programmed cell death 1 ligand 1 [K06745]
- MTOR (116812918): serine/threonine-protein kinase mTOR isoform X1 [K07203; EC 2.7.11.1]
- IKBKB (116461632): inhibitor of nuclear factor kappa-B kinase subunit beta isoform X1 [K07209; EC 2.7.11.10]
- IKBKG (116464818): NF-kappa-B essential modulator isoform X2 [K07210]
- 116466981: LOW QUALITY PROTEIN: tyrosine-protein phosphatase non-receptor type 11-like [K07293; EC 3.1.3.48]
- PTPN11 (116477894): tyrosine-protein phosphatase non-receptor type 11 [K07293; EC 3.1.3.48]
- 116813270: LOW QUALITY PROTEIN: tyrosine-protein phosphatase non-receptor type 11-like [K07293; EC 3.1.3.48]
- 116483612: tyrosine-protein kinase ZAP-70 [K07360; EC 2.7.10.2]
- LAT (116470245): linker for activation of T-cells family member 1 isoform X1 [K07362]
- KRAS (116472788): GTPase KRas isoform X1 [K07827]
- NRAS (116469568): GTPase NRas [K07828]
- HIF1A (116456139): hypoxia-inducible factor 1-alpha isoform X1 [K08268]
- BATF3 (116457765): ATF-like basic leucine zipper transcriptional factor [K09034]
- BATF2 (116468250): ATF-like basic leucine zipper transcriptional factor [K09034]
- BATF (116485112): ATF-like basic leucine zipper transcriptional factor [K09034]
- TLR2 (116465400): toll-like receptor 2 [K10159]
- TLR4 (116475593): toll-like receptor 4 isoform X1 [K10160]
- 116473405: toll-like receptor 9 [K10161]
- JAK1 (116457829): tyrosine-protein kinase JAK1 isoform X1 [K11217; EC 2.7.10.2]
- STAT1 (116810529): signal transducer and activator of transcription 1-alpha/beta [K11220]
- EML4 (116483640): echinoderm microtubule-associated protein-like 4 isoform X1 [K15420]
- NFATC2 (116461045): nuclear factor of activated T-cells, cytoplasmic 2 isoform X1 [K17332]
- NFATC3 (116471414): nuclear factor of activated T-cells, cytoplasmic 3 isoform X2 [K17333]
- PRKCQ (116474497): protein kinase C theta type [K18052; EC 2.7.11.13]
